# DNA replication - Neomoorella carbonis
KEGG pathway ncj03030
Organism: Neomoorella carbonis (Prokaryotes > Bacteria > Clostridia > Neomoorella)
Derived from the reference map by orthology, which does not show that the pathway is active here.
Only part of this genome's gene assignments is listed here.
Class: Genetic Information Processing > Replication and repair

[Genes]
ligA (MCACP_22110): (GenBank) DNA ligase [K01972; EC 6.5.1.2]
dnaC (MCACP_01660): (GenBank) Replicative DNA helicase [K02314; EC 5.6.2.3]
dnaG (MCACP_07140): (GenBank) DNA primase [K02316; EC 2.7.7.101]
polA (MCACP_20210): (GenBank) DNA polymerase I [K02335; EC 2.7.7.7]
dnaE (MCACP_20690): (GenBank) DNA polymerase III subunit alpha [K02337; EC 2.7.7.7]
dnaN (MCACP_00020): (GenBank) Beta sliding clamp [K02338; EC 2.7.7.7]
yqeN (MCACP_06450): (GenBank) putative protein YqeN [K02340; EC 2.7.7.7]
MCACP_00660: hypothetical protein [K02341; EC 2.7.7.7]
ruvB_1 (MCACP_00460): (GenBank) Holliday junction ATP-dependent DNA helicase RuvB [K02343; EC 2.7.7.7]
ssbA (MCACP_01610): single-strand DNA-binding protein [K03111]
rnhA (MCACP_07090): (GenBank) Ribonuclease H [K03469; EC 3.1.26.4]
rnhB (MCACP_10290): (GenBank) Ribonuclease HII [K03470; EC 3.1.26.4]
polC (MCACP_11720): (GenBank) DNA polymerase III PolC-type [K03763; EC 2.7.7.7]
